Organism: Phyllostachys edulis

Inferred computationally, by protein orthology, from the curated rice pathway; names of forms and residue numbers follow that pathway's proteins.

Steps in order:

(1) 5-oxoprolinase (ATP-hydrolysing)
Reaction: OPRO + H2O + ATP → L-Glu + Pi + ADP
Compartment: cytosol
Enzyme or catalyst: Homologues of Putative 5-oxoprolinase (LOC_Os01g73514), 5-oxoprolinase (ATP-hydrolyzing) activity (EC 3.5.2.9)
Where:
  OPRO = 5-oxo-L-prolinate
  L-Glu = L-glutamate(1-)
  Homologues of Putative 5-oxoprolinase (LOC_Os01g73514) = any of PH01001244G0140, PH01000903G0430
Leads to: step 2

(2) Glutamate--cysteine ligase
Reaction: L-Cys + L-Glu + ATP → gGluCys + Pi + ADP
Compartment: cytosol
Enzyme or catalyst: Homologues of glutamate--cysteine ligase (LOC_OS05G03820.1), glutamate-cysteine ligase activity (EC 6.3.2.2)
Where:
  L-Cys = L-cysteine zwitterion
  gGluCys = L-gamma-glutamyl-L-cysteinate(1-)
  Homologues of glutamate--cysteine ligase (LOC_OS05G03820.1) = any of PH01000823G0570, PH01000921G0090, PH01001782G0180
Leads to: step 3

(3) glutathione synthetase
Reaction: gGluCys + ATP + Gly → GSH + Pi + ADP
Compartment: cytosol
Enzyme or catalyst: Homologues of glutathione synthetase (LOC_OS12G34380.1), glutathione synthase activity (EC 6.3.2.3)
Where:
  Gly = glycine zwitterion
  GSH = glutathionate(1-)
  Homologues of glutathione synthetase (LOC_OS12G34380.1) = any of PH01000006G3360, PH01003643G0140

Genes (7): PH01000006G3360, PH01000823G0570, PH01000903G0430, PH01000921G0090, PH01001244G0140, PH01001782G0180, PH01003643G0140

Name of the pathway: Gamma-glutamyl cycle
Plant Reactome R-PED-1119342

Parent pathway: Cofactor biosyntheses